Organism: Abyssicoccus albus. Proteins placed by automatic annotation (unreviewed entries).

Member: UTP--glucose-1-phosphate uridylyltransferase (EC 2.7.7.9). Genes: EDD62_0253 (A0A3N5CCB9)
  alpha-D-glucose 1-phosphate + UTP + H(+) = UDP-alpha-D-glucose + diphosphate [RHEA:19889]

Pathway: diglucosyl-diacylglycerol biosynthesis (glycolipid metabolism) in Abyssicoccus albus.
